EMBL GEMs Methyloceanibacter methanicus R 67174: Alanine and Aspartate Metabolism
Organism: Methyloceanibacter methanicus R 67174
6 reactions and 6 genes.
The model file names no subsystems; reactions are grouped by the subsystem or pathway that their identifiers have in BiGG, VMH, KEGG or MetaCyc, so a group may be only a fragment of its pathway.

1. Alanine racemase (ALAR), EC 5.1.1.1
   L-Alanine ⇌ D-Alanine  (cytosol)
   Genes: WP_083240339.1

2. L-alanine transaminase (ALATA_L), EC 2.6.1.2
   2-Oxoglutarate + L-Alanine ⇌ L-Glutamate + Pyruvate  (cytosol)
   Genes: WP_069436128.1

3. Aspartate transaminase (ASPTA), EC 2.6.1.1
   2-Oxoglutarate + L-Aspartate ⇌ L-Glutamate + Oxaloacetate  (cytosol)
   Genes: WP_069437794.1 or WP_083240693.1

4. E L-alanine-alpha-keto acid aminotransferase (ASPTA6), EC 2.6.1.12
   L-Alanine + Oxaloacetate ⇌ L-Aspartate + Pyruvate  (cytosol)

5. Asparagine synthase (glutamine-hydrolysing) (ASNS1), EC 6.3.5.4
   L-Aspartate + ATP + L-Glutamine + H2O → AMP + L-Asparagine + L-Glutamate + H+ + Diphosphate  (cytosol)
   Genes: WP_069435958.1 or WP_069436841.1

6. L-asparaginase (ASNNpp), EC 3.5.1.38
   L-Asparagine + H2O → L-Aspartate + Ammonium  (periplasm)